# Coenzyme metabolism > chlorophyll metabolism > chlorophyll biosynthesis

Organism: Zea mays
Source: MapMan bin assignment (PLAZA 5.0)

Coenzyme metabolism > chlorophyll metabolism > chlorophyll biosynthesis > magnesium-chelatase complex (5):
- LOC732841 (oil yellow 1)
- LOC100273248 (genomes uncoupled4-like protein)
- LOC100382191 (uncharacterized LOC100382191)
- LOC100383266 (uncharacterized LOC100383266)
- LOC103625782 (magnesium-chelatase subunit ChlD, chloroplastic)

Coenzyme metabolism > chlorophyll metabolism > chlorophyll biosynthesis > Mg-protoporphyrin IX O-methyltransferase (CHLM) (1):
Zm00001eb269720

Coenzyme metabolism > chlorophyll metabolism > chlorophyll biosynthesis > Mg-protoporphyrin IX monomethylester cyclase complex (3):
- LOC100193255 (uncharacterized LOC100193255)
- LOC103634652 (magnesium-protoporphyrin IX monomethyl ester [oxidative] cyclase, chloroplastic)
- LOC103650025 (magnesium-protoporphyrin IX monomethyl ester [oxidative] cyclase, chloroplastic)

Coenzyme metabolism > chlorophyll metabolism > chlorophyll biosynthesis > protochlorophyllide oxidoreductase (POR) activities (7):
- LOC100193492 (uncharacterized LOC100193492)
- LOC100276143 (Protein CHAPERONE-LIKE PROTEIN OF POR1 chloroplastic)
- LOC100276880 (Protein CHAPERONE-LIKE PROTEIN OF POR1 chloroplastic)
- LOC100282903 (dnaJ domain containing protein)
- LOC100283531 (protochlorophyllide reductase B)
- LOC100381341 (protochlorophyllide reductase B)
- pcr1 (protochlorophyllide reductase 1)

Coenzyme metabolism > chlorophyll metabolism > chlorophyll biosynthesis > chlorophyllide a oxygenase (CAO) (2):
LOC100274228, LOC100284976

Coenzyme metabolism > chlorophyll metabolism > chlorophyll biosynthesis > divinyl chlorophyllide-a 8-vinyl-reductase (DVR) (1):
LOC100281890

Coenzyme metabolism > chlorophyll metabolism > chlorophyll biosynthesis > de novo phytyl-diphosphate biosynthesis (2):
- LOC103649981 (geranylgeranyl diphosphate reductase, chloroplastic-like)
- LOC100283007 (geranylgeranyl hydrogenase1)

Identifier: 7.13.1
Parent bin: Coenzyme metabolism > chlorophyll metabolism
Child terms with annotated genes: Coenzyme metabolism > chlorophyll metabolism > chlorophyll biosynthesis > magnesium-chelatase complex (5); Coenzyme metabolism > chlorophyll metabolism > chlorophyll biosynthesis > Mg-protoporphyrin IX O-methyltransferase (CHLM) (1); Coenzyme metabolism > chlorophyll metabolism > chlorophyll biosynthesis > Mg-protoporphyrin IX monomethylester cyclase complex (3); Coenzyme metabolism > chlorophyll metabolism > chlorophyll biosynthesis > protochlorophyllide oxidoreductase (POR) activities (7); Coenzyme metabolism > chlorophyll metabolism > chlorophyll biosynthesis > chlorophyllide a oxygenase (CAO) (2); Coenzyme metabolism > chlorophyll metabolism > chlorophyll biosynthesis > divinyl chlorophyllide-a 8-vinyl-reductase (DVR) (1); Coenzyme metabolism > chlorophyll metabolism > chlorophyll biosynthesis > de novo phytyl-diphosphate biosynthesis (2)
